Propanoate degradation in Paraburkholderia ribeironis

Class: Organic acid metabolism. Proteins placed by automatic annotation (unreviewed entries).

Member: aconitate hydratase (EC 4.2.1.3); 2-methylcitrate dehydratase (EC 4.2.1.79). Genes: prpD (BN2475_590003, A0A1N7SEH7)
  citrate = D-threo-isocitrate [RHEA:10336]
  (2S,3S)-2-methylcitrate = 2-methyl-cis-aconitate + H2O [RHEA:17725]
